A KEGG organism pathway
Organism: Luteipulveratus mongoliensis (Prokaryotes > Bacteria > Actinomycetota > Luteipulveratus)
Projected from a reference pathway through KEGG orthologs, so not all of it need apply to this organism.

[Reaction sequence 1]
1) Nitrate <=> Nitrite. Nitrite + Acceptor + H2O <=> Nitrate + Reduced acceptor (R00798, EC 1.7.99.-). Catalysed by assimilatory nitrate reductase catalytic subunit: VV02_06075.
2) Nitrite => Ammonia. Ammonia + 3 NAD+ + 2 H2O <=> Nitrite + 3 NADH + 3 H+ (R00787, EC 1.7.1.15). Catalysed by nitrite reductase (NADH) large subunit: VV02_06085; nitrite reductase (NADH) small subunit: VV02_06090.

[Further reactions]
Ammonia => L-Glutamine. ATP + L-Glutamate + Ammonia <=> ADP + Orthophosphate + L-Glutamine (R00253, EC 6.3.1.2). Catalysed by glutamine synthetase: VV02_13490, VV02_15680, VV02_17235.
L-Glutamate <=> Ammonia. L-Glutamate + NAD+ + H2O <=> 2-Oxoglutarate + Ammonia + NADH + H+ (R00243, EC 1.4.1.2). Catalysed by glutamate dehydrogenase: VV02_10885.
L-Glutamate <=> Ammonia. L-Glutamate + NADP+ + H2O <=> 2-Oxoglutarate + Ammonia + NADPH + H+ (R00248, EC 1.4.1.13). Catalysed by glutamate synthase (NADPH) large chain: VV02_14240; glutamate synthase (NADPH) small chain: gltD (VV02_14245).
L-Glutamine => L-Glutamate. 2 L-Glutamate + NADP+ <=> L-Glutamine + 2-Oxoglutarate + NADPH + H+ (R00114, EC 1.4.1.13). Catalysed by glutamate synthase (NADPH) large chain: VV02_14240; glutamate synthase (NADPH) small chain: gltD.
CO2 => HCO3-. HCO3- + H+ <=> CO2 + H2O (R10092, EC 4.2.1.1). Catalysed by carbonic anhydrase: VV02_12795, VV02_20800.
2-Nitropropane => Nitrite. Ethylnitronate + Oxygen + Reduced FMN <=> Acetaldehyde + Nitrite + FMN + H2O (R00025, EC 1.13.12.16). Catalysed by nitronate monooxygenase: VV02_13140.

[Other genes on the map]
VV02_06070: MFS transporter, NNP family, nitrate/nitrite transporter [K02575]

Name of this pathway: Nitrogen metabolism - Luteipulveratus mongoliensis
KEGG pathway lmoi00910
Class: Metabolism > Energy metabolism
